EMBL GEMs Bordetella petrii DSM 12804: Valine, leucine and isoleucine degradation
Organism: Bordetella petrii DSM 12804
7 reactions and 9 genes.
The model file names no subsystems; reactions are grouped by the subsystem or pathway that their identifiers have in BiGG, VMH, KEGG or MetaCyc, so a group may be only a fragment of its pathway.

1. 3-hydroxyacyl-CoA dehydratase (3-hydroxyisobutyryl-CoA) (mitochondria) (ECOAH12), EC 4.2.1.17
   H2O + 2-Methylprop-2-enoyl-CoA -> (S)-3-Hydroxyisobutyryl-CoA  (cytosol)

2. 2 Methylprop 2 enoyl CoA  2 Methylbut 2 enoyl CoA (ECOAH9ir), EC 4.2.1.17
   H2O + Trans-2-Methylbut-2-enoyl-CoA <-> (S)-3-Hydroxy-2-methylbutyryl-CoA  (cytosol)
   Genes: WP_012248115.1 or WP_012248229.1

3. 3 hydroxyacyl CoA dehydrogenase  2 Methylacetoacetyl CoA (HACD9), EC 1.1.1.35
   NAD+ + (S)-3-Hydroxy-2-methylbutyryl-CoA <-> H+ + NADH + 2-Methyl-3-acetoacetyl-CoA  (cytosol)
   Genes: WP_012250312.1

4. 2-Methylacetyl-CoA thiolase (MACCOAT), EC 2.3.1.9
   CoA + 2-Methyl-3-acetoacetyl-CoA -> Acetyl-CoA + Propanoyl-CoA  (cytosol)
   Genes: WP_012250313.1 or WP_012251070.1

5. 2-oxoisovalerate dehydrogenase (acylating; 4-methyl-2-oxopentaoate) (OIVD1r), EC 1.2.1.25
   4-Methyl-2-oxopentanoate + CoA + NAD+ -> CO2 + NADH + Isovaleryl-CoA  (cytosol)
   Genes: WP_012250407.1 and WP_012250408.1 and WP_012250409.1 and WP_012250410.1

6. 2-oxoisovalerate dehydrogenase (acylating; 3-methyl-2-oxobutanoate) (OIVD2), EC 1.2.1.25
   3-Methyl-2-oxobutanoate + CoA + NAD+ -> CO2 + NADH + Isobutyryl-CoA  (cytosol)
   Genes: WP_012250407.1 and WP_012250408.1 and WP_012250409.1 and WP_012250410.1

7. 2-oxoisovalerate dehydrogenase (acylating; 3-methyl-2-oxopentanoate) (OIVD3), EC 1.2.1.25
   (S)-3-Methyl-2-oxopentanoate + CoA + NAD+ -> CO2 + NADH + 2-Methylbutanoyl-CoA  (cytosol)
   Genes: WP_012250407.1 and WP_012250408.1 and WP_012250409.1 and WP_012250410.1